# Protein homeostasis > ubiquitin-proteasome system > ubiquitin-fold protein conjugation > ubiquitin conjugation (ubiquitylation) > ubiquitin-ligase E3 activities > RING-domain E3 ligase activities > E3 ubiquitin ligase (DA2)

Organism: Chenopodium quinoa
Source: MapMan bin assignment (MapMan store resource 546)

Genes assigned to this bin (2):
- aur62037970-ra
- aur62041781-ra

Identifier: 19.2.2.1.4.3.6
Parent bin: Protein homeostasis > ubiquitin-proteasome system > ubiquitin-fold protein conjugation > ubiquitin conjugation (ubiquitylation) > ubiquitin-ligase E3 activities > RING-domain E3 ligase activities
